Organism: Thellungiella parvula
Source: PlantRegMap
Method: promoter motif matches that lie in conserved elements or pass the FunTFBS conservation filter

Targets with a functional binding site (FunTFBS) (36):
Tp1g12190, Tp1g18780, Tp1g20930, Tp1g24090, Tp2g02970, Tp2g09410, Tp2g15840, Tp2g16930, Tp3g02220, Tp3g08990, Tp3g11390, Tp3g13620, Tp3g19380, Tp4g11070, Tp4g12130, Tp4g17700, Tp5g02810, Tp5g02900, Tp5g03880, Tp5g05650, Tp5g06270, Tp5g14930, Tp5g15910, Tp5g23970, Tp5g30810,
Tp6g13590, Tp6g13600, Tp6g27180, Tp6g34140, Tp6g40460, Tp7g17480, Tp7g26730, Tp7g29200, Tp7g30930, Tp7g32950, Tp7g34730

Targets with a motif in a conserved element (117):
Tp3g32910 Tp6g17130 Tp1g17520 Tp5g02390 Tp2g25670 Tp5g00220 Tp1g10180 Tp2g17250 Tp6g27530 Tp1g15040 Tp4g17990 Tp2g19700 Tp3g17350 Tp5g23670 Tp3g06010 Tp2g22880 Tp7g21110 Tp1g25910 Tp2g10000 Tp6g40740 Tp6g28480 Tp3g19620 Tp4g01570 Tp6g37120 Tp7g01520
Tp7g20510 Tp3g09540 Tp2g19200 Tp4g16230 Tp6g26040 Tp7g13620 Tp5g24380 Tp3g12040 Tp6g03240 Tp1g36040 Tp1g24720 Tp6g22850 Tp1g36630 Tp1g24760 Tp7g25560 Tp4g12950 Tp4g10040 Tp2g22220 Tp6g16110 Tp4g23600 Tp5g07940 Tp3g06970 Tp5g04250 Tp7g09390 Tp4g18010
Tp2g11360 Tp2g12740 Tp7g21490 Tp4g24820 Tp5g34480 Tp4g00550 Tp5g26850 Tp3g22230 Tp7g34320 Tp1g01570 Tp7g32590 Tp2g03440 Tp6g25910 Tp1g16720 Tp1g36810 Tp3g20140 Tp2g15690 Tp3g02630 Tp2g26470 Tp4g14600 Tp6g18430 Tp5g34710 Tp6g17220 Tp6g40960 Tp4g20920
Tp3g09380 Tp2g25430 Tp2g19100 Tp2g25690 Tp2g11980 Tp5g22810 Tp6g18890 Tp4g02420 Tp7g11590 Tp6g15400 Tp2g02920 Tp1g08720 Tp3g17030 Tp2g04560 Tp3g13380 Tp1g40340 Tp3g08590 Tp3g13250 Tp2g10850 Tp3g33990 Tp4g26220 Tp6g40440 Tp1g05250 Tp5g28270 Tp7g29590
Tp2g26860 Tp3g17430 Tp4g21910 Tp3g02100 Tp1g06240 Tp6g25480 Tp1g22990 Tp4g29470 Tp7g01920 Tp5g31910 Tp2g21680 Tp1g12740 Tp7g35550 Tp3g10680 Tp7g36150 Tp6g15690 Tp6g33980

Regulon: Tp3g02240 targets
